MapMan bin: DNA damage response > homologous recombination repair (HR) > BRCC DNA-damage response complex > component BRCC45
Species: Medicago truncatula
Database: MapMan bin assignment (PLAZA 5.0)
Identifier: 14.3.2.3
Parent bin: DNA damage response > homologous recombination repair (HR) > BRCC DNA-damage response complex

Genes assigned to this bin (1):
- Medtr2g029040
